Chlorella Ohadii GEM (fayazsoleymani/c_ohadii_GEM): betacyanin biosynthesis
Organism: Chlorella ohadii
3 reactions.
The model file names no subsystems; reactions are grouped by the subsystem or pathway that their identifiers have in BiGG, VMH, KEGG or MetaCyc, so a group may be only a fragment of its pathway.

- dopaquinone -> leucodopachrome + H+ in the cytoplasm. rxn11972, no gene assigned. KEGG R02962.
- betalamate + leucodopachrome + H+ -> betanidin + H2O in the cytoplasm. R08821, no gene assigned. KEGG R08821.
- betalamate + cyclo-dopa 5-O-glucoside + H+ -> betanin + H2O in the cytoplasm. R08820, no gene assigned. KEGG R08820.